One subsystem of AGORA2 Flavonifractor plautii ERR1022420, a genome-scale metabolic model of Flavonifractor plautii ERR1022420, version 2.01: 137 reactions and 32 genes (part 1 of 2).

reaction | equation | compartment | EC | gene rule | PMID
anteisoheptadecanoyl-UDP-glucosyltransferase (monoglucosyl) | 1,2-Dianteisoheptadecanoyl-sn-glycerol + UDPglucose ⇌ H+ + Monoglucosyl-1,2 dianteisoheptadecanoylglycerol + UDP | cytosol | - | ERR1022420.contigs.RAST.CDS.550 or ERR1022420.contigs.RAST.CDS.5246 | -
anteisoheptadecanoyl-UDP-glucosyltransferase (diglucosyl) | Monoglucosyl-1,2 dianteisoheptadecanoylglycerol + UDPglucose ⇌ Diglucosyl-1,2 dianteisoheptadecanoylglycerol + H+ + UDP | cytosol | - | ERR1022420.contigs.RAST.CDS.550 or ERR1022420.contigs.RAST.CDS.5246 | -
14-methyl-hexa-decanoyl-ACP[acyl-carrier-protein] transferase | 14-methyl-hexa-decanoyl-ACP + CoA ⇌ acyl carrier protein + fa12coa,Anteiso-C17:0 CoA Anteisoheptadecanoyl-CoA | cytosol | 2.3.1.180 | ERR1022420.contigs.RAST.CDS.4357 or ERR1022420.contigs.RAST.CDS.6750 | -
2-methylbutanoyl-CoA[acyl-carrier-protein] transferase | 2-methylbutanoyl-CoA(4-) + acyl carrier protein ⇌ 2-methylbutanoyl-ACP,2-methylbutyryl-ACP + CoA | cytosol | 2.3.1.180 | ERR1022420.contigs.RAST.CDS.6750 or ERR1022420.contigs.RAST.CDS.4357 | -
12-methyl-tetra-decanoyl-ACP[acyl-carrier-protein] transferase | 12-methyl-tetra-decanoyl-ACP + CoA ⇌ acyl carrier protein + fa4coa,Anteiso-C15:0 CoA Anteisopentadecanoyl-CoA | cytosol | 2.3.1.180 | ERR1022420.contigs.RAST.CDS.4357 or ERR1022420.contigs.RAST.CDS.6750 | -
2-methylpropionyl-CoA[acyl-carrier-protein] transferase | acyl carrier protein + isobutyryl-CoA(4-) ⇌ 2-methylpropionyl-ACP,isobutyryl-ACP + CoA | cytosol | 2.3.1.180 | ERR1022420.contigs.RAST.CDS.4357 or ERR1022420.contigs.RAST.CDS.6750 | -
14-methyl-pentadecanoyl-ACP[acyl-carrier-protein] transferase | 14-methyl-pentadecanoyl-ACP + CoA ⇌ acyl carrier protein + fa6coa,Iso-C16:0 CoA Isohexadecanoyl-CoA | cytosol | 2.3.1.180 | ERR1022420.contigs.RAST.CDS.6750 or ERR1022420.contigs.RAST.CDS.4357 | -
15-methyl-hexa-decanoyl-ACP[acyl-carrier-protein] transferase | 15-methyl-hexa-decanoyl-ACP + CoA ⇌ acyl carrier protein + fa11coa, Iso-C17:0 CoA Isoheptadecanoyl-CoA | cytosol | 2.3.1.180 | ERR1022420.contigs.RAST.CDS.6750 or ERR1022420.contigs.RAST.CDS.4357 | -
13-methyl-tetra-decanoyl-ACP[acyl-carrier-protein] transferase | 13-methyl-tetra-decanoyl-ACP + CoA ⇌ acyl carrier protein + fa3coa,Iso-C15:0 CoA Isopentadecanoyl-CoA | cytosol | 2.3.1.180 | ERR1022420.contigs.RAST.CDS.4357 or ERR1022420.contigs.RAST.CDS.6750 | -
12-methyl-tridecanoyl-ACP[acyl-carrier-protein] transferase | 12-methyl-tridecanoyl-ACP + CoA ⇌ acyl carrier protein + fa1coa,Iso-C14:0 CoA Isotetradecanoyl-CoA | cytosol | 2.3.1.180 | ERR1022420.contigs.RAST.CDS.4357 or ERR1022420.contigs.RAST.CDS.6750 | -
3-methylbutanoyl-CoA[acyl-carrier-protein] transferase | acyl carrier protein + Isovaleryl-CoA ⇌ 3-methylbutanoyl-ACP,isovaleryl-ACP + CoA | cytosol | 2.3.1.180 | ERR1022420.contigs.RAST.CDS.4357 or ERR1022420.contigs.RAST.CDS.6750 | -
hexadecanoyl-ACP[acyl-carrier-protein] transferase | CoA + Palmitoyl-ACP (n-C16:0ACP) ⇌ acyl carrier protein + Palmitoyl-CoA (n-C16:0CoA) | cytosol | 2.3.1.180 | ERR1022420.contigs.RAST.CDS.6750 or ERR1022420.contigs.RAST.CDS.4357 | -
stearyl-ACP[acyl-carrier-protein] transferase | CoA + Octadecanoyl-ACP (n-C18:0ACP) ⇌ acyl carrier protein + Stearoyl-CoA (n-C18:0CoA) | cytosol | 2.3.1.180 | ERR1022420.contigs.RAST.CDS.4357 or ERR1022420.contigs.RAST.CDS.6750 | -
tetradecanoyl-ACP[acyl-carrier-protein] transferase | CoA + Myristoyl-ACP (n-C14:0ACP) ⇌ acyl carrier protein + Tetradecanoyl-CoA (n-C14:0CoA) | cytosol | 2.3.1.180 | ERR1022420.contigs.RAST.CDS.4357 or ERR1022420.contigs.RAST.CDS.6750 | -
myristoyl-1-acylglycerol-3-phosphate O-acyltransferase | 1-tetradecanoyl-sn-glycerol 3-phosphate + Tetradecanoyl-CoA (n-C14:0CoA) → CoA + 1,2-ditetradecanoyl-sn-glycerol 3-phosphate | cytosol | 2.3.1.51 | ERR1022420.contigs.RAST.CDS.4029 or ERR1022420.contigs.RAST.CDS.2879 | -
CDP-diacylglycerol synthetase (n-C14:0) | CTP + H+ + 1,2-ditetradecanoyl-sn-glycerol 3-phosphate → CDP-1,2-ditetradecanoylglycerol + Diphosphate | cytosol | 2.7.7.41 | ERR1022420.contigs.RAST.CDS.2826 or ERR1022420.contigs.RAST.CDS.4093 | -
Phosphatidylglycerol synthase (n-C14:0) | CDP-1,2-ditetradecanoylglycerol + Glycerol 3-phosphate → CMP + H+ + Phosphatidylglycerophosphate (ditetradecanoyl, n-C14:0) | cytosol | 2.7.8.5 | ERR1022420.contigs.RAST.CDS.1688 or ERR1022420.contigs.RAST.CDS.1089 or ERR1022420.contigs.RAST.CDS.3810 | -
stearoyl-1-acylglycerol-3-phosphate O-acyltransferase | 1-octadecanoyl-sn-glycerol 3-phosphate + Stearoyl-CoA (n-C18:0CoA) → CoA + 1,2-dioctadecanoyl-sn-glycerol 3-phosphate | cytosol | 2.3.1.51 | ERR1022420.contigs.RAST.CDS.2879 or ERR1022420.contigs.RAST.CDS.4029 | -
CDP-diacylglycerol synthetase (n-C18:0) | CTP + H+ + 1,2-dioctadecanoyl-sn-glycerol 3-phosphate → CDP-1,2-dioctadecanoylglycerol + Diphosphate | cytosol | 2.7.7.41 | ERR1022420.contigs.RAST.CDS.2826 or ERR1022420.contigs.RAST.CDS.4093 | -
Phosphatidylglycerol synthase (n-C18:0) | CDP-1,2-dioctadecanoylglycerol + Glycerol 3-phosphate → CMP + H+ + Phosphatidylglycerophosphate (dioctadecanoyl, n-C18:0) | cytosol | 2.7.8.5 | ERR1022420.contigs.RAST.CDS.3810 or ERR1022420.contigs.RAST.CDS.1089 or ERR1022420.contigs.RAST.CDS.1688 | -
phosphatidylglycerol phosphate phosphatase (n-C18:0) | H2O + Phosphatidylglycerophosphate (dioctadecanoyl, n-C18:0) → Phosphatidylglycerol (dioctadecanoyl, n-C18:0) + phosphate | cytosol | 3.1.3.27 | - | -
stearoyl-cardiolipin synthase | 2 Phosphatidylglycerol (dioctadecanoyl, n-C18:0) ⇌ cardiolipin (tetraoctadecanoyl, n-C18:0) + Glycerol | cytosol | 2.7.8.- | ERR1022420.contigs.RAST.CDS.2556 or ERR1022420.contigs.RAST.CDS.4554 | -
myristoyl-cardiolipin synthase | 2 Phosphatidylglycerol (ditetradecanoyl, n-C14:0) ⇌ cardiolipin (tetratetradecanoyl, n-C14:0) + Glycerol | cytosol | 2.7.8.- | ERR1022420.contigs.RAST.CDS.2556 or ERR1022420.contigs.RAST.CDS.4554 | -
palmitoyl-cardiolipin synthase | 2 Phosphatidylglycerol (dihexadecanoyl, n-C16:0) ⇌ cardiolipin (tetrahexadecanoyl, n-C16:0) + Glycerol | cytosol | 2.7.8.- | ERR1022420.contigs.RAST.CDS.4554 or ERR1022420.contigs.RAST.CDS.2556 | -
anteisopentadecanoyl-cardiolipin synthase | 2 Phosphatidylglycerol (12-methyl-tetradecanoyl, anteiso-C15) ⇌ cardiolipin (12-methyl-tetradecanoyl, anteiso-C15) + Glycerol | cytosol | 2.7.8.- | ERR1022420.contigs.RAST.CDS.4554 or ERR1022420.contigs.RAST.CDS.2556 | -
anteisoheptadecanoyl-cardiolipin synthase | 2 Phosphatidylglycerol (14-methyl-hexadecanoyl, anteiso-C17) ⇌ cardiolipin (14-methyl-hexadecanoyl, anteiso-C17) + Glycerol | cytosol | 2.7.8.- | ERR1022420.contigs.RAST.CDS.4554 or ERR1022420.contigs.RAST.CDS.2556 | -
isotetradecanoyl-cardiolipin synthase | 2 Phosphatidylglycerol (12-methyltridecanoyl, iso-C14) ⇌ cardiolipin (12-methyl-tridecanoyl, iso-C14) + Glycerol | cytosol | 2.7.8.- | ERR1022420.contigs.RAST.CDS.2556 or ERR1022420.contigs.RAST.CDS.4554 | -
isopentadecanoyl-cardiolipin synthase | 2 Phosphatidylglycerol (13-methyltetradecanoyl, iso-C15) ⇌ cardiolipin (13-methyl-tetradecanoyl, iso-C15) + Glycerol | cytosol | 2.7.8.- | ERR1022420.contigs.RAST.CDS.2556 or ERR1022420.contigs.RAST.CDS.4554 | -
isohexadecanoyl-cardiolipin synthase | 2 Phosphatidylglycerol (14-methylpentadecanoyl, iso-C16) ⇌ cardiolipin (14-methyl-pentadecanoyl, iso-C16) + Glycerol | cytosol | 2.7.8.- | ERR1022420.contigs.RAST.CDS.2556 or ERR1022420.contigs.RAST.CDS.4554 | -
isoheptadecanoyl-cardiolipin synthase | 2 Phosphatidylglycerol (15-methyl-hexadecanoyl, iso-C17) ⇌ cardiolipin (15-methyl-hexadecanoyl, iso-C17) + Glycerol | cytosol | 2.7.8.- | ERR1022420.contigs.RAST.CDS.4554 or ERR1022420.contigs.RAST.CDS.2556 | -
Glycerol dehydrogenase | Glycerol + NAD+ → glycerone + H+ + NADH | cytosol | 1.1.1.6 | ERR1022420.contigs.RAST.CDS.6709 or ERR1022420.contigs.RAST.CDS.5969 or ERR1022420.contigs.RAST.CDS.818 or ERR1022420.contigs.RAST.CDS.847 | -
Glycerol Kinase | ATP + Glycerol → ADP + Glycerol 3-phosphate + H+ | cytosol | 2.7.1.30 | ERR1022420.contigs.RAST.CDS.6738 or ERR1022420.contigs.RAST.CDS.4349 | -
glycerol-3-phosphate acyltransferase (C12:0) | Dodecanoyl-ACP (n-C12:0ACP) + Glycerol 3-phosphate → 1-acyl-sn-glycerol 3-phosphate(2-) + acyl carrier protein | cytosol | 2.3.1.15 | (ERR1022420.contigs.RAST.CDS.498 or ERR1022420.contigs.RAST.CDS.5193) and (ERR1022420.contigs.RAST.CDS.7054 or ERR1022420.contigs.RAST.CDS.1003 or ERR1022420.contigs.RAST.CDS.4067) | -
1-tetradecanoyl-sn-glycerol 3-phosphate O-acyltransferase (n-C12:0) | 1-acyl-sn-glycerol 3-phosphate(2-) + Dodecanoyl-ACP (n-C12:0ACP) → acyl carrier protein + 1,2-didodecanoyl-sn-glycerol 3-phosphate | cytosol | 2.3.1.51 | ERR1022420.contigs.RAST.CDS.4029 or ERR1022420.contigs.RAST.CDS.2879 | -
CDP-diacylglycerol synthetase (n-C12:0) | CTP + H+ + 1,2-didodecanoyl-sn-glycerol 3-phosphate → CDP-1,2-didodecanoylglycerol + Diphosphate | cytosol | 2.7.7.41 | ERR1022420.contigs.RAST.CDS.4093 or ERR1022420.contigs.RAST.CDS.2826 | -
Phosphatidylglycerol synthase (n-C12:0) | CDP-1,2-didodecanoylglycerol + Glycerol 3-phosphate → CMP + H+ + Phosphatidylglycerophosphate (didodecanoyl, n-C12:0) | cytosol | 2.7.8.5 | ERR1022420.contigs.RAST.CDS.1688 or ERR1022420.contigs.RAST.CDS.3810 or ERR1022420.contigs.RAST.CDS.1089 | -
Lysophospholipase L1 (2-acylglycerophosphotidate, n-C12:0) | 1-acyl-sn-glycerol 3-phosphate(2-) + H2O → laurate + Glycerol 3-phosphate + H+ | cytosol | 3.1.1.5 | ERR1022420.contigs.RAST.CDS.3345 or ERR1022420.contigs.RAST.CDS.365 | -
glycerol-3-phosphate acyltransferase (C14:0) | Glycerol 3-phosphate + Myristoyl-ACP (n-C14:0ACP) → 1-tetradecanoyl-sn-glycerol 3-phosphate + acyl carrier protein | cytosol | 2.3.1.15 | (ERR1022420.contigs.RAST.CDS.4067 or ERR1022420.contigs.RAST.CDS.7054 or ERR1022420.contigs.RAST.CDS.1003) and (ERR1022420.contigs.RAST.CDS.498 or ERR1022420.contigs.RAST.CDS.5193) | -
1-tetradecanoyl-sn-glycerol 3-phosphate O-acyltransferase (n-C14:0) | 1-tetradecanoyl-sn-glycerol 3-phosphate + Myristoyl-ACP (n-C14:0ACP) → acyl carrier protein + 1,2-ditetradecanoyl-sn-glycerol 3-phosphate | cytosol | 2.3.1.51 | ERR1022420.contigs.RAST.CDS.4029 or ERR1022420.contigs.RAST.CDS.2879 | -
Lysophospholipase L1 (2-acylglycerophosphotidate, n-C14:0) | 1-tetradecanoyl-sn-glycerol 3-phosphate + H2O → Glycerol 3-phosphate + H+ + tetradecanoate (n-C14:0) | cytosol | 3.1.1.5 | ERR1022420.contigs.RAST.CDS.365 or ERR1022420.contigs.RAST.CDS.3345 | -
glycerol-3-phosphate acyltransferase (C14:1) | Glycerol 3-phosphate + cis-tetradec-7-enoyl-[acyl-carrier protein] (n-C14:1) → 1-tetradec-7-enoyl-sn-glycerol 3-phosphate + acyl carrier protein | cytosol | 2.3.1.15 | (ERR1022420.contigs.RAST.CDS.7054 or ERR1022420.contigs.RAST.CDS.1003 or ERR1022420.contigs.RAST.CDS.4067) and (ERR1022420.contigs.RAST.CDS.5193 or ERR1022420.contigs.RAST.CDS.498) | -
1-tetradec-7-enoyl-sn-glycerol 3-phosphate O-acyltransferase (n-C14:1) | 1-tetradec-7-enoyl-sn-glycerol 3-phosphate + cis-tetradec-7-enoyl-[acyl-carrier protein] (n-C14:1) → acyl carrier protein + 1,2-ditetradec-7-enoyl-sn-glycerol 3-phosphate | cytosol | 2.3.1.51 | ERR1022420.contigs.RAST.CDS.2879 or ERR1022420.contigs.RAST.CDS.4029 | -
CDP-diacylglycerol synthetase (n-C14:1) | CTP + H+ + 1,2-ditetradec-7-enoyl-sn-glycerol 3-phosphate → CDP-1,2-ditetradec-7-enoylglycerol + Diphosphate | cytosol | 2.7.7.41 | ERR1022420.contigs.RAST.CDS.2826 or ERR1022420.contigs.RAST.CDS.4093 | -
Phosphatidylglycerol synthase (n-C14:1) | CDP-1,2-ditetradec-7-enoylglycerol + Glycerol 3-phosphate → CMP + H+ + Phosphatidylglycerophosphate (ditetradec-7-enoyl, n-C14:1) | cytosol | 2.7.8.5 | ERR1022420.contigs.RAST.CDS.3810 or ERR1022420.contigs.RAST.CDS.1089 or ERR1022420.contigs.RAST.CDS.1688 | -
Lysophospholipase L1 (2-acylglycerophosphotidate, n-C14:1) | 1-tetradec-7-enoyl-sn-glycerol 3-phosphate + H2O → Glycerol 3-phosphate + H+ + tetradecenoate (n-C14:1) | cytosol | 3.1.1.5 | ERR1022420.contigs.RAST.CDS.3345 or ERR1022420.contigs.RAST.CDS.365 | -
glycerol-3-phosphate acyltransferase (C16:0) | Glycerol 3-phosphate + Palmitoyl-ACP (n-C16:0ACP) → 1-hexadecanoyl-sn-glycerol 3-phosphate + acyl carrier protein | cytosol | 2.3.1.15 | (ERR1022420.contigs.RAST.CDS.5193 or ERR1022420.contigs.RAST.CDS.498) and (ERR1022420.contigs.RAST.CDS.1003 or ERR1022420.contigs.RAST.CDS.7054 or ERR1022420.contigs.RAST.CDS.4067) | -
palmitoyl-1-acylglycerol-3-phosphate O-acyltransferase | 1-hexadecanoyl-sn-glycerol 3-phosphate + Palmitoyl-CoA (n-C16:0CoA) → CoA + 1,2-dihexadecanoyl-sn-glycerol 3-phosphate | cytosol | 2.3.1.51 | ERR1022420.contigs.RAST.CDS.4029 or ERR1022420.contigs.RAST.CDS.2879 | -
CDP-diacylglycerol synthetase (n-C16:0) | CTP + H+ + 1,2-dihexadecanoyl-sn-glycerol 3-phosphate → CDP-1,2-dihexadecanoylglycerol + Diphosphate | cytosol | 2.7.7.41 | ERR1022420.contigs.RAST.CDS.2826 or ERR1022420.contigs.RAST.CDS.4093 | -
Phosphatidylglycerol synthase (n-C16:0) | CDP-1,2-dihexadecanoylglycerol + Glycerol 3-phosphate → CMP + H+ + Phosphatidylglycerophosphate (dihexadecanoyl, n-C16:0) | cytosol | 2.7.8.5 | ERR1022420.contigs.RAST.CDS.1688 or ERR1022420.contigs.RAST.CDS.3810 or ERR1022420.contigs.RAST.CDS.1089 | -
1-hexadecanoyl-sn-glycerol 3-phosphate O-acyltransferase (n-C16:0) | 1-hexadecanoyl-sn-glycerol 3-phosphate + Palmitoyl-ACP (n-C16:0ACP) → acyl carrier protein + 1,2-dihexadecanoyl-sn-glycerol 3-phosphate | cytosol | 2.3.1.51 | ERR1022420.contigs.RAST.CDS.4029 or ERR1022420.contigs.RAST.CDS.2879 | -
Lysophospholipase L1 (2-acylglycerophosphotidate, n-C16:0) | 1-hexadecanoyl-sn-glycerol 3-phosphate + H2O → Glycerol 3-phosphate + H+ + Hexadecanoate (n-C16:0) | cytosol | 3.1.1.5 | ERR1022420.contigs.RAST.CDS.365 or ERR1022420.contigs.RAST.CDS.3345 | -
glycerol-3-phosphate acyltransferase (C16:1) | Glycerol 3-phosphate + cis-hexadec-9-enoyl-[acyl-carrier protein] (n-C16:1) → 1-hexadec-9-enoyl-sn-glycerol 3-phosphate + acyl carrier protein | cytosol | 2.3.1.15 | (ERR1022420.contigs.RAST.CDS.498 or ERR1022420.contigs.RAST.CDS.5193) and (ERR1022420.contigs.RAST.CDS.1003 or ERR1022420.contigs.RAST.CDS.7054 or ERR1022420.contigs.RAST.CDS.4067) | -
1-hexadec-7-enoyl-sn-glycerol 3-phosphate O-acyltransferase (n-C16:1) | 1-hexadec-9-enoyl-sn-glycerol 3-phosphate + cis-hexadec-9-enoyl-[acyl-carrier protein] (n-C16:1) → acyl carrier protein + 1,2-dihexadec-9-enoyl-sn-glycerol 3-phosphate | cytosol | 2.3.1.51 | ERR1022420.contigs.RAST.CDS.4029 or ERR1022420.contigs.RAST.CDS.2879 | -
CDP-diacylglycerol synthetase (n-C16:1) | CTP + H+ + 1,2-dihexadec-9-enoyl-sn-glycerol 3-phosphate → CDP-1,2-dihexadec-9-enoylglycerol + Diphosphate | cytosol | 2.7.7.41 | ERR1022420.contigs.RAST.CDS.4093 or ERR1022420.contigs.RAST.CDS.2826 | -
Phosphatidylglycerol synthase (n-C16:1) | CDP-1,2-dihexadec-9-enoylglycerol + Glycerol 3-phosphate → CMP + H+ + Phosphatidylglycerophosphate (dihexadec-9-enoyl, n-C16:1) | cytosol | 2.7.8.5 | ERR1022420.contigs.RAST.CDS.1089 or ERR1022420.contigs.RAST.CDS.3810 or ERR1022420.contigs.RAST.CDS.1688 | -
Lysophospholipase L1 (2-acylglycerophosphotidate, n-C16:1) | 1-hexadec-9-enoyl-sn-glycerol 3-phosphate + H2O → Glycerol 3-phosphate + H+ + Hexadecenoate (n-C16:1) | cytosol | 3.1.1.5 | ERR1022420.contigs.RAST.CDS.365 or ERR1022420.contigs.RAST.CDS.3345 | -
glycerol-3-phosphate acyltransferase (C18:0) | Glycerol 3-phosphate + Octadecanoyl-ACP (n-C18:0ACP) → 1-octadecanoyl-sn-glycerol 3-phosphate + acyl carrier protein | cytosol | 2.3.1.15 | (ERR1022420.contigs.RAST.CDS.1003 or ERR1022420.contigs.RAST.CDS.7054 or ERR1022420.contigs.RAST.CDS.4067) and (ERR1022420.contigs.RAST.CDS.5193 or ERR1022420.contigs.RAST.CDS.498) | -
1-octadecanoyl-sn-glycerol 3-phosphate O-acyltransferase (n-C18:0) | 1-octadecanoyl-sn-glycerol 3-phosphate + Octadecanoyl-ACP (n-C18:0ACP) → acyl carrier protein + 1,2-dioctadecanoyl-sn-glycerol 3-phosphate | cytosol | 2.3.1.51 | ERR1022420.contigs.RAST.CDS.2879 or ERR1022420.contigs.RAST.CDS.4029 | -
Lysophospholipase L1 (2-acylglycerophosphotidate, n-C18:0) | 1-octadecanoyl-sn-glycerol 3-phosphate + H2O → Glycerol 3-phosphate + H+ + octadecanoate (n-C18:0) | cytosol | 3.1.1.5 | ERR1022420.contigs.RAST.CDS.365 or ERR1022420.contigs.RAST.CDS.3345 | -
glycerol-3-phosphate acyltransferase (C18:1) | Glycerol 3-phosphate + cis-octadec-11-enoyl-[acyl-carrier protein] (n-C18:1) → 1-octadec-11-enoyl-sn-glycerol 3-phosphate + acyl carrier protein | cytosol | 2.3.1.15 | (ERR1022420.contigs.RAST.CDS.7054 or ERR1022420.contigs.RAST.CDS.1003 or ERR1022420.contigs.RAST.CDS.4067) and (ERR1022420.contigs.RAST.CDS.5193 or ERR1022420.contigs.RAST.CDS.498) | -
1-octadec-7-enoyl-sn-glycerol 3-phosphate O-acyltransferase (n-C18:1) | 1-octadec-11-enoyl-sn-glycerol 3-phosphate + cis-octadec-11-enoyl-[acyl-carrier protein] (n-C18:1) → acyl carrier protein + 1,2-dioctadec-11-enoyl-sn-glycerol 3-phosphate | cytosol | 2.3.1.51 | ERR1022420.contigs.RAST.CDS.4029 or ERR1022420.contigs.RAST.CDS.2879 | -
CDP-diacylglycerol synthetase (n-C18:1) | CTP + H+ + 1,2-dioctadec-11-enoyl-sn-glycerol 3-phosphate → CDP-1,2-dioctadec-11-enoylglycerol + Diphosphate | cytosol | 2.7.7.41 | ERR1022420.contigs.RAST.CDS.2826 or ERR1022420.contigs.RAST.CDS.4093 | -
Phosphatidylglycerol synthase (n-C18:1) | CDP-1,2-dioctadec-11-enoylglycerol + Glycerol 3-phosphate → CMP + H+ + Phosphatidylglycerophosphate (dioctadec-11-enoyl, n-C18:1) | cytosol | 2.7.8.5 | ERR1022420.contigs.RAST.CDS.1089 or ERR1022420.contigs.RAST.CDS.3810 or ERR1022420.contigs.RAST.CDS.1688 | -
Lysophospholipase L1 (2-acylglycerophosphotidate, n-C18:1) | 1-octadec-11-enoyl-sn-glycerol 3-phosphate + H2O → Glycerol 3-phosphate + H+ + octadecenoate (n-C18:1) | cytosol | 3.1.1.5 | ERR1022420.contigs.RAST.CDS.3345 or ERR1022420.contigs.RAST.CDS.365 | -
anteisopentadecanoyl-glycerol-3-phosphate O-acyltransferase | fa4coa,Anteiso-C15:0 CoA Anteisopentadecanoyl-CoA + Glycerol 3-phosphate + H+ → 1-anteisopentadecanoyl-sn-glycerol 3-phosphate (12-methyl-tetradecanoyl, anteiso-C15) + CoA | cytosol | 2.3.1.15 | (ERR1022420.contigs.RAST.CDS.498 or ERR1022420.contigs.RAST.CDS.5193) and (ERR1022420.contigs.RAST.CDS.7054 or ERR1022420.contigs.RAST.CDS.1003 or ERR1022420.contigs.RAST.CDS.4067) | -
anteisopentadecanoyl-1-acylglycerol-3-phosphate O-acyltransferase | 1-anteisopentadecanoyl-sn-glycerol 3-phosphate (12-methyl-tetradecanoyl, anteiso-C15) + fa4coa,Anteiso-C15:0 CoA Anteisopentadecanoyl-CoA → CoA + H+ + 1,2-dianteisopentadecanoyl-sn-glycerol 3-phosphate (12-methyl-tetradecanoyl, anteiso-C15) | cytosol | 2.3.1.51 | ERR1022420.contigs.RAST.CDS.4029 or ERR1022420.contigs.RAST.CDS.2879 | -
anteisopentadecanoyl-phosphatidate cytidylyltransferase | CTP + H+ + 1,2-dianteisopentadecanoyl-sn-glycerol 3-phosphate (12-methyl-tetradecanoyl, anteiso-C15) → CDP-1,2-dianteisopentadecanoylglycerol (12-methyl-tetradecanoyl, anteiso-C15) + Diphosphate | cytosol | 2.7.7.41 | ERR1022420.contigs.RAST.CDS.4093 or ERR1022420.contigs.RAST.CDS.2826 | -
anteisopentadecanoyl-CDPdiacylglycerolsn-glycerol-3-phosphate 3-phosphatidyltransferase | CDP-1,2-dianteisopentadecanoylglycerol (12-methyl-tetradecanoyl, anteiso-C15) + Glycerol 3-phosphate → CMP + H+ + Phosphatidylglycerophosphate (12-methyl-tetradecanoyl, anteiso-C15) | cytosol | 2.7.8.5 | ERR1022420.contigs.RAST.CDS.1688 or ERR1022420.contigs.RAST.CDS.3810 or ERR1022420.contigs.RAST.CDS.1089 | -
anteisoheptadecanoyl-glycerol-3-phosphate O-acyltransferase | fa12coa,Anteiso-C17:0 CoA Anteisoheptadecanoyl-CoA + Glycerol 3-phosphate → 1-anteisoheptadecanoyl-sn-glycerol 3-phosphate (14-methyl-hexadecanoyl, anteiso-C17) + CoA | cytosol | 2.3.1.15 | (ERR1022420.contigs.RAST.CDS.1003 or ERR1022420.contigs.RAST.CDS.7054 or ERR1022420.contigs.RAST.CDS.4067) and (ERR1022420.contigs.RAST.CDS.5193 or ERR1022420.contigs.RAST.CDS.498) | -

Subsystem: Glycerophospholipid metabolism